A KEGG organism pathway
Organism: Myotis davidii (David's myotis) (Eukaryotes > Animals > Mammals > Chiroptera)
The steps and any description are KEGG's general ones. This genome's genes are matched to them by orthology.

Interactions and regulation (reference wiring, genes placed by orthology)
- Key: -> activation, -| inhibition, => induced expression, =| repressed expression, --- binding, -+- dissociation, ..> indirect effect, -/- lost interaction, ... state change.
- L-Noradrenaline -> ADRB2; ADRA1A/ADRA1B/ADRA1D
- ADRB2 -> 102774843 [GNAS]/102775507 [GNAS]
- 102774843 [GNAS]/102775507 [GNAS] -> ADCY1 group (ADCY1, ADCY2, ADCY3, ADCY4, ADCY5, ADCY6, ADCY7, ADCY8, ADCY9)
- ADCY1 group -> 3',5'-Cyclic AMP
- 3',5'-Cyclic AMP -> PRKACA/PRKACB/102759840 [PKA]
- PRKACA/PRKACB/102759840 [PKA] ..> VAMP2
- ADRA1A/ADRA1B/ADRA1D -> GNAQ
- GNAQ -> PLCB1 group (PLCB1, PLCB4, PLCB3, PLCB2)
- PLCB1 group -> Diacylglycerol; D-myo-Inositol 1,4,5-trisphosphate
- Diacylglycerol -> PRKCA/PRKCB/PRKCG
- D-myo-Inositol 1,4,5-trisphosphate -> ITPR1/ITPR3
- Acetylcholine -> CHRM3
- CHRM3 -> GNAQ
- Calcium cation -> CALM1 group (CALM1, CALML4, CALM2, CALM3, CALML6, CALML3, CALML5, 102764405 [CALM])
- Calcium cation ..> KCNN4; KCNMA1; BEST2
- CALM1 group -> NOS1
- NOS1 -> Nitric oxide
- Nitric oxide -> GUCY1A1 group (GUCY1A1, GUCY1A2, GUCY1B1, 102758657 [GUCY1B])
- GUCY1A1 group -> 3',5'-Cyclic GMP
- 3',5'-Cyclic GMP -> PRKG2
- PRKG2 -> CD38/BST1
- CD38/BST1 -> Cyclic ADP-ribose
- Cyclic ADP-ribose -> RYR3

Genes
- AMY2A (102757613): alpha-amylase [K01176; EC 3.2.1.1]
- CD38 (102759158): CD38 molecule [K01242; EC 3.2.2.6, 2.4.99.20]
- ATP1A2 (102757270): sodium/potassium-transporting ATPase subunit alpha [K01539; EC 7.2.2.13]
- ATP1A4 (102757556): sodium/potassium-transporting ATPase subunit alpha [K01539; EC 7.2.2.13]
- ATP1A3 (102762810): sodium/potassium-transporting ATPase subunit alpha [K01539; EC 7.2.2.13]
- ATP1A1 (102770472): sodium/potassium-transporting ATPase subunit alpha [K01539; EC 7.2.2.13]
- ATP1B3 (102760424): sodium/potassium-transporting ATPase subunit beta [K01540]
- ATP1B4 (102761222): sodium/potassium-transporting ATPase subunit beta [K01540]
- ATP1B1 (102762820): sodium/potassium-transporting ATPase subunit beta [K01540]
- CALM1 (102754756): calmodulin 1 [K02183]
- CALML4 (102755062): calmodulin like 4 [K02183]
- CALM2 (102756281): calmodulin 2 [K02183]
- 102764405: calmodulin-like [K02183]
- CALM3 (102772033): calmodulin 3 [K02183]
- CALML6 (102772521): calmodulin like 6 [K02183]
- CALML3 (102772812): calmodulin like 3 [K02183]
- CALML5 (102773102): calmodulin like 5 [K02183]
- PRKCA (102765661): protein kinase C alpha [K02677; EC 2.7.11.13]
- CHRM3 (102772769): cholinergic receptor muscarinic 3 [K04131]
- ADRA1A (102767266): adrenoceptor alpha 1A [K04135]
- ADRA1B (102772976): adrenoceptor alpha 1B [K04136]
- ADRA1D (102766711): adrenoceptor alpha 1D [K04137]
- ADRB2 (102758663): adrenoceptor beta 2 [K04142]
- 102759840: cGMP-dependent protein kinase 1 [K04345; EC 2.7.11.11]
- PRKACA (102772218): protein kinase cAMP-activated catalytic subunit alpha [K04345; EC 2.7.11.11]
- PRKACB (102773780): protein kinase cAMP-activated catalytic subunit beta [K04345; EC 2.7.11.11]
- 102774843: guanine nucleotide-binding protein G(s) subunit alpha [K04632]
- 102775507: guanine nucleotide-binding protein G(s) subunit alpha [K04632]
- GNAQ (102760847): G protein subunit alpha q [K04634]
- KCNMA1 (102763054): potassium large conductance calcium-activated channel subfamily M alpha member 1 [K04936]
- KCNN4 (102773797): potassium intermediate/small conductance calcium-activated channel subfamily N member 4 [K04945]
- ITPR1 (102755292): inositol 1,4,5-trisphosphate receptor type 1 [K04958]
- ITPR3 (102764661): inositol 1,4,5-trisphosphate receptor type 3 [K04960]
- RYR3 (102764809): ryanodine receptor 3 [K04963]
- TRPV6 (102753516): transient receptor potential cation channel subfamily V member 6 [K04975]
- SLC9A1 (102754223): solute carrier family 9 member A1 [K05742]
- ATP2B1 (102758321): ATPase plasma membrane Ca2+ transporting 1 [K05850; EC 7.2.2.10]
- ATP2B4 (102764572): ATPase plasma membrane Ca2+ transporting 4 [K05850; EC 7.2.2.10]
- ATP2B2 (102766714): ATPase plasma membrane Ca2+ transporting 2 [K05850; EC 7.2.2.10]
- ATP2B3 (102767971): ATPase plasma membrane Ca2+ transporting 3 [K05850; EC 7.2.2.10]
- PLCB1 (102751685): phospholipase C beta 1 [K05858; EC 3.1.4.11]
- PLCB4 (102751959): phospholipase C beta 4 [K05858; EC 3.1.4.11]
- PLCB3 (102755123): phospholipase C beta 3 [K05858; EC 3.1.4.11]
- PLCB2 (102760520): phospholipase C beta 2 [K05858; EC 3.1.4.11]
- ADCY1 (102759978): adenylate cyclase 1 [K08041; EC 4.6.1.1]
- ADCY2 (102774384): adenylate cyclase 2 [K08042; EC 4.6.1.1]
- ADCY3 (102757252): adenylate cyclase 3 [K08043; EC 4.6.1.1]
- ADCY4 (102762536): adenylate cyclase 4 [K08044; EC 4.6.1.1]
- ADCY5 (102760678): adenylate cyclase 5 [K08045; EC 4.6.1.1]
- ADCY6 (102766123): adenylate cyclase 6 [K08046; EC 4.6.1.1]
- ADCY7 (102764043): adenylate cyclase 7 [K08047; EC 4.6.1.1]
- ADCY8 (102765722): adenylate cyclase 8 [K08048; EC 4.6.1.1]
- ADCY9 (102760324): adenylate cyclase 9 [K08049; EC 4.6.1.1]
- SLC12A2 (102751614): solute carrier family 12 member 2 [K10951]
- GUCY1A1 (102764771): guanylate cyclase 1 soluble subunit alpha [K12318; EC 4.6.1.2]
- GUCY1A2 (102767033): guanylate cyclase 1 soluble subunit alpha 2 [K12318; EC 4.6.1.2]
- 102758657: guanylate cyclase soluble subunit beta [K12319; EC 4.6.1.2]
- GUCY1B1 (102769452): guanylate cyclase 1 soluble subunit beta [K12319; EC 4.6.1.2]
- LPO (102774824): lactoperoxidase [K12550; EC 1.11.1.7]
- NOS1 (102763635): nitric oxide synthase 1 [K13240; EC 1.14.13.39]
- VAMP2 (102753120): vesicle associated membrane protein 2 [K13504]
- SLC4A2 (102756219): solute carrier family 4 member 2 [K13855]
- BEST2 (102756405): bestrophin 2 [K13879]
- CYSTATIN-C (102757956): cystatin-C [K13899]
- MUC5B (102766465): mucin-5B [K13908]
- MUC7 (107184550): mucin 7, secreted [K13909]
- DMBT1 (102764706): deleted in malignant brain tumors 1 protein [K13912]
- 102770623: deleted in malignant brain tumors 1 protein [K13912]
- 102766021: lysozyme C [K13915; EC 3.2.1.17]
- CAMP (102771171): cathelicidin antimicrobial peptide [K13916]
- BST1 (102770056): ADP-ribosyl cyclase 2 [K18152; EC 3.2.2.6, 2.4.99.20]
- PRKG2 (102770749): protein kinase, cGMP-dependent, type II [K19477; EC 2.7.11.12]
- PRKCB (102757004): protein kinase C beta [K19662; EC 2.7.11.13]
- PRKCG (102756030): protein kinase C gamma [K19663; EC 2.7.11.13]

This pathway is Salivary secretion - Myotis davidii (David's myotis).
KEGG pathway myd04970
Class: Organismal Systems > Digestive system

Saliva has manifold functions in maintaining the integrity of the oral tissues, in protecting teeth from caries, in the tasting and ingestion of food, in speech and in the tolerance of tenures, for example. Salivary secretion occurs in response to stimulation by neurotransmitters released from autonomic nerve endings. There are two secretory pathways: protein exocytosis and fluid secretion. Sympathetic stimulation leads to the activation of adenylate cyclase and accumulation of intracellular cAMP. The elevation of cAMP causes the secretion of proteins such as amylase and mucin. In contrast, parasympathetic stimulation activates phospholipase C and causes the elevation of intracellular Ca2+, which leads to fluid secretion; that is, water and ion transport. Ca2+ also induces amylase secretion, but the amount is smaller than that induced by cAMP.
